L-phenylalanine degradation in Krasilnikovia cinnamomea

Class: Amino-acid degradation. Proteins placed by automatic annotation (unreviewed entries).

Other members. Genes: EV385_5836 (A0A4Q7ZRX3)
